Organism: Chryseobacterium phosphatilyticum. Proteins placed by automatic annotation (unreviewed entries).

Sub-pathway: N(2)-acetyl-L-ornithine from L-glutamate
Step 2 of 4: acetylglutamate kinase (EC 2.7.2.8). Genes: argB (C1631_015040, A0A316X9C5)
  N-acetyl-L-glutamate + ATP = N-acetyl-L-glutamyl 5-phosphate + ADP [RHEA:14629]
Step 3 of 4: N-acetyl-gamma-glutamyl-phosphate reductase (EC 1.2.1.38). Genes: argC (C1631_015025, A0A316XAR9)
  N-acetyl-L-glutamate 5-semialdehyde + phosphate + NADP(+) = N-acetyl-L-glutamyl 5-phosphate + NADPH + H(+) [RHEA:21588]

Sub-pathway: carbamoyl phosphate from bicarbonate
Step 1 of 1: carbamoyl-phosphate synthase (glutamine-hydrolyzing) (EC 6.3.5.5). Genes: carA (C1631_015065, A0A316XF19)
  hydrogencarbonate + L-glutamine + 2 ATP + H2O = carbamoyl phosphate + L-glutamate + 2 ADP + phosphate + 2 H(+) [RHEA:18633]
  L-glutamine + H2O = L-glutamate + NH4(+) [RHEA:15889]
Step 1 of 1: carbamoyl-phosphate synthase (glutamine-hydrolyzing) (EC 6.3.5.5); carbamoyl-phosphate synthase (ammonia) (EC 6.3.4.16). Genes: carB (C1631_015075, A0A316X6F6)
  hydrogencarbonate + L-glutamine + 2 ATP + H2O = carbamoyl phosphate + L-glutamate + 2 ADP + phosphate + 2 H(+) [RHEA:18633]
  hydrogencarbonate + NH4(+) + 2 ATP = carbamoyl phosphate + 2 ADP + phosphate + 2 H(+) [RHEA:18029]

Sub-pathway: L-arginine from L-ornithine and carbamoyl phosphate
Step 3 of 3: argininosuccinate lyase (EC 4.3.2.1). Genes: argH (C1631_015050, A0A316X6T1)
  2-(N(omega)-L-arginino)succinate = fumarate + L-arginine [RHEA:24020]

Not placed at a step:
Member: N-succinylornithine carbamoyltransferase (EC 2.1.3.11). Genes: argF' (C1631_015035, A0A316X6B9)
  N(2)-succinyl-L-ornithine + carbamoyl phosphate = N(2)-succinyl-L-citrulline + phosphate + H(+) [RHEA:25884]
Other members. Genes: C1631_015020 (A0A316X6E4)

Pathway: L-arginine biosynthesis (amino-acid biosynthesis) in Chryseobacterium phosphatilyticum.
